A KEGG organism pathway
Organism: Geobacillus sp. Y412MC52 (Prokaryotes > Bacteria > Bacilli > Geobacillus)
The steps and any description are KEGG's general ones. This genome's genes are matched to them by orthology.

Reactions:
* UDP-glucose <=> UDP-glucuronate. UDP-glucose + H2O + 2 NAD+ <=> UDP-glucuronate + 2 NADH + 2 H+ (R00286, EC 1.1.1.22). Catalysed by UDPglucose 6-dehydrogenase: GYMC52_0766, GYMC52_3375.
* D-Xylulose <=> D-Xylulose 5-phosphate. ATP + D-Xylulose <=> ADP + D-Xylulose 5-phosphate (R01639, EC 2.7.1.17). Catalysed by xylulokinase: GYMC52_1817.
* D-Glucose 1-phosphate => UDP-glucose. UTP + D-Glucose 1-phosphate <=> Diphosphate + UDP-glucose (R00289, EC 2.7.7.9). Catalysed by UTP--glucose-1-phosphate uridylyltransferase: GYMC52_3391, GYMC52_3410.
* D-Mannonate <=> 2-Dehydro-3-deoxy-D-gluconate. D-Mannonate <=> 2-Dehydro-3-deoxy-D-gluconate + H2O (R05606, EC 4.2.1.8). Catalysed by mannonate dehydratase: GYMC52_1829.
* 2,5-Dioxopentanoate => 2-Oxoglutarate. 2,5-Dioxopentanoate + NAD+ + H2O <=> 2-Oxoglutarate + NADH + H+ (R11768, EC 1.2.1.-). Catalysed by alpha-ketoglutaric semialdehyde dehydrogenase: GYMC52_0375.
* D-Xylose <=> D-Xylulose (R01432, EC 5.3.1.5). Catalysed by xylose isomerase: GYMC52_1818.
* D-Ribulose 5-phosphate <=> D-Xylulose 5-phosphate (R01529, EC 5.1.3.1). Catalysed by ribulose-phosphate 3-epimerase: GYMC52_1082.
* D-Ribulose <=> D-Ribulose 5-phosphate. ATP + D-Ribulose <=> ADP + D-Ribulose 5-phosphate (R01526, EC 2.7.1.16). Catalysed by L-ribulokinase: GYMC52_1865.
* L-Arabinose <=> L-Ribulose (R01761, EC 5.3.1.4). Catalysed by L-arabinose isomerase: GYMC52_1864.
* L-Ribulose <=> L-Ribulose 5-phosphate. ATP + L-Ribulose <=> ADP + L-Ribulose 5-phosphate (R02439, EC 2.7.1.16). Catalysed by L-ribulokinase: GYMC52_1865.
* L-Ribulose 5-phosphate <=> D-Xylulose 5-phosphate (R05850, EC 5.1.3.4). Catalysed by L-ribulose-5-phosphate 4-epimerase: GYMC52_1866.

The pathway described above: Pentose and glucuronate interconversions - Geobacillus sp. Y412MC52
KEGG pathway gya00040
Class: Metabolism > Carbohydrate metabolism
